One subsystem of 78355.7 (emmamglass/ProbioticsAndWomensHealth), a genome-scale metabolic model of Streptomyces somaliensis: 21 reactions and 31 genes.
The model file names no subsystems; reactions are grouped by the subsystem or pathway that their identifiers have in BiGG, VMH, KEGG or MetaCyc, so a group may be only a fragment of its pathway.
Identifiers like svl:Strvi_2533 are KEGG genes, often of other species, which seem to stand in for this genome's matching genes.

- L-Tyrosine + 2-Oxoglutarate <=> L-Glutamate + p-hydroxyphenylpyruvate in the cytosol. Tyrosine Transaminase (EC 2.6.1.1, 2.6.1.5, 2.6.1.57), encoded by svl:Strvi_2533 or srn:A4G23_01237 or srn:A4G23_01083 or srn:A4G23_04927.
- O2 + p-hydroxyphenylpyruvate => Homogentisate + CO2 in the cytosol. 4-Hydroxyphenylpyruvate-Dioxygenase-Rxn.E (EC 1.13.11.27), encoded by srn:A4G23_01947 or snz:DC008_12905.
- 2-Polyprenyl-6-methoxy-1,4-benzoquinone + S-Adenosyl-L-methionine <=> 2-Polyprenyl-3-methyl-6-methoxy-1,4-benzoquinone + S-Adenosyl-homocysteine + H+ in the cytosol. R08774 (EC 2.1.1.201), encoded by bsol:FSW04_21340 or stp:Strop_4067 or cfl:Cfla_3576 or srn:A4G23_03248 or ltr:EVS81_10410 or mcl:MCCL_1122 or mba:Mbar_A0008.
- 2dmmq7 + S-Adenosyl-L-methionine <=> mql7 + S-Adenosyl-homocysteine + H+ in the cytosol. S-Adenosyl-L-Methione:Demethylmenaquinone Methyltransferase (EC 2.1.1.163), encoded by bsol:FSW04_21340 or stp:Strop_4067 or cfl:Cfla_3576 or srn:A4G23_03248 or ltr:EVS81_10410 or mcl:MCCL_1122 or mba:Mbar_A0008.
- Demethylmenaquinol + S-Adenosyl-L-methionine <=> Menaquinol + S-Adenosyl-homocysteine + H+ in the cytosol. S-adenosyl-L-methione:demethylmenaquinol methyltransferase (EC 2.1.1.163), encoded by bsol:FSW04_21340 or stp:Strop_4067 or cfl:Cfla_3576 or srn:A4G23_03248 or ltr:EVS81_10410 or mcl:MCCL_1122 or mba:Mbar_A0008.
- 2-Octaprenyl-3-methyl-5-hydroxy-6-methoxy-1,4-benzoquinone + S-Adenosyl-L-methionine <=> Ubiquinone-8 + S-Adenosyl-homocysteine + 3 H+ in the cytosol. R05614 (EC 2.1.1.64), encoded by cgc:Cyagr_0408 or mdn:JT25_001160 or dma:DMR_39330 or strf:ASR50_29855 or sphi:TS85_01210.
- 2-Octaprenyl-6-hydroxyphenol + S-Adenosyl-L-methionine <=> 2-Octaprenyl-6-methoxyphenol + S-Adenosyl-homocysteine + H+ in the cytosol. S-Adenosyl-L-Methionine:3-(All-Trans-Octaprenyl)Benzene-1,2-Diol 2-O-Methyltransferase (EC 2.1.1.222), encoded by cgc:Cyagr_0408 or mdn:JT25_001160 or dma:DMR_39330 or strf:ASR50_29855 or sphi:TS85_01210.
- 3-Polyprenylcatechol + S-Adenosyl-L-methionine <=> 2-Polyprenyl-6-methoxyphenol + S-Adenosyl-homocysteine + H+ in the cytosol. S-Adenosyl-L-Methionine:3-Polyprenylcatechol 1-O-Methyltransferase; (EC 2.1.1.-, 2.1.1.222), encoded by cgc:Cyagr_0408 or mdn:JT25_001160 or dma:DMR_39330 or strf:ASR50_29855 or sphi:TS85_01210.
- 2-Polyprenyl-3-methyl-5-hydroxy-6-methoxy-1,4-benzoquinone + S-Adenosyl-L-methionine <=> S-Adenosyl-homocysteine + Q in the cytosol. R08781 (EC 2.1.1.114, 2.1.1.64), encoded by cgc:Cyagr_0408 or mdn:JT25_001160 or dma:DMR_39330 or strf:ASR50_29855 or sphi:TS85_01210.
- NADH + H+ + mql7 <=> NAD + Menaquinol in the cytosol. Nadh:Menaquinone Oxidoreductase (EC 1.6.5.2), encoded by dat:HRM2_16600 or slau:SLA_3892.
- 2-Octaprenyl-6-methoxy-1,4-benzoquinone + S-Adenosyl-L-methionine => 2-Octaprenyl-3-methyl-6-methoxy-1,4-benzoquinone + S-Adenosyl-homocysteine + H+ in the cytosol. rxn03397_c (EC 2.1.1.201), encoded by bsol:FSW04_21340 or stp:Strop_4067 or cfl:Cfla_3576 or srn:A4G23_03248 or ltr:EVS81_10410 or mcl:MCCL_1122 or mba:Mbar_A0008.
- Demethylphylloquinone + S-Adenosyl-L-methionine => Vitamin K1 + S-Adenosyl-homocysteine + H+ in the cytosol. rxn04674 (EC 2.1.1.163), encoded by bsol:FSW04_21340 or stp:Strop_4067 or cfl:Cfla_3576 or srn:A4G23_03248 or ltr:EVS81_10410 or mcl:MCCL_1122 or mba:Mbar_A0008.
- Futalosine + H2O <=> Dehypoxanthine futalosine + HYXN in the cytosol. futalosine ribohydrolase (EC 3.2.2.26), encoded by srn:A4G23_02416.
- Dehypoxanthine futalosine => Cyclic de-hypoxanthine futalosine + 2 H+ in the cytosol. R08588 (EC 1.21.-.-), encoded by kyr:CVV65_07740 or llu:AKJ09_06556.
- 2-Polyprenylphenol + CO2 <=> 4-Hydroxy-3-polyprenylbenzoate + H+ in the cytosol. 4-hydroxy-3-polyprenylbenzoate carboxy-lyase (EC 4.1.1.-), encoded by srn:A4G23_03226.
- Polyprenyl diphosphate + 4-Hydroxybenzoate <=> PPi + H+ + 4-Hydroxy-3-polyprenylbenzoate in the cytosol. Polyisopentenylpyrolinate:4-hydroxybenzoate nonaprenyltransferase (EC 2.5.1.-, 2.5.1.39), encoded by mbd:MEBOL_006015 or srn:A4G23_03224.
- Farnesylfarnesylgeraniol + 4-Hydroxybenzoate => 3-Octaprenyl-4-hydroxybenzoate + PPi + H+ in the cytosol. All-Trans-Octaprenyl-Diphosphate:4-Hydroxybenzoate 3-Octaprenyltransferase (EC 2.5.1.-, 2.5.1.39), encoded by mbd:MEBOL_006015 or srn:A4G23_03224.
- 1,4-Dihydroxy-2-naphthoyl-CoA + H2O => 1-4-Dihydroxy-2-naphthoate + CoA + H+ in the cytosol. 1,4-dihydroxy-2-naphthoyl-CoA hydrolase (EC 3.1.2.28), encoded by srn:A4G23_01196 or slac:SKTS_11380.
- 2-Oxoglutarate + H+ + Isochorismate => CO2 + 2-Succinyl-5-enolpyruvyl-6-hydroxy-3-cyclohexene-1-carboxylate in the cytosol. Sephchc Synthase (EC 2.2.1.9), encoded by thep:DYI95_008050.
- 2-Succinyl-5-enolpyruvyl-6-hydroxy-3-cyclohexene-1-carboxylate => SHCHC + Pyruvate in the cytosol. 5-Enolpyruvoyl-6-Hydroxy-2-Succinylcyclohex-3-Ene-1-Carboxylate Pyruvate-Lyase [(1R,6R)-6-Hydroxy-2-Succinylcyclohexa-2,4-Diene-1-Carboxylate-Forming] (EC 4.2.99.20), encoded by lpil:LIP_2424.
- SHCHC => Succinylbenzoate + H2O in the cytosol. (1R,6R)-6-hydroxy-2-succinylcyclohexa-2,4-diene-1-carboxylate hydrolyase (2-succinylbenzoate-forming) (EC 4.2.1.113), encoded by alo:CRK57283.

Genes: svl:Strvi_2533, srn:A4G23_01237, srn:A4G23_01083, srn:A4G23_04927, bsol:FSW04_21340, stp:Strop_4067, cfl:Cfla_3576, srn:A4G23_03248, ltr:EVS81_10410, mcl:MCCL_1122, mba:Mbar_A0008, srn:A4G23_02416, cgc:Cyagr_0408, mdn:JT25_001160, dma:DMR_39330, strf:ASR50_29855, sphi:TS85_01210, lpil:LIP_2424, srn:A4G23_03226, kyr:CVV65_07740, llu:AKJ09_06556, dat:HRM2_16600, slau:SLA_3892, srn:A4G23_01947, snz:DC008_12905, mbd:MEBOL_006015, srn:A4G23_03224, alo:CRK57283, srn:A4G23_01196, slac:SKTS_11380, thep:DYI95_008050

Subsystem: Ubiquinone and other terpenoid-quinone biosynthesis